One subsystem of EMBL GEMs Micromonospora rifamycinica DSM 44983, a genome-scale metabolic model of Micromonospora rifamycinica DSM 44983: 3 reactions and 3 genes.
The model file names no subsystems; reactions are grouped by the subsystem or pathway that their identifiers have in BiGG, VMH, KEGG or MetaCyc, so a group may be only a fragment of its pathway.

1. Adenylate kinase (Inorganic triphosphate), EC 2.7.4.3
   AMP + Inorganic triphosphate <=> ADP + Diphosphate  (cytosol)
   Genes: WP_067301462.1

2. CTP synthase  NH3, EC 6.3.4.2
   ATP + Ammonium + UTP => ADP + CTP + 2 H+ + Phosphate  (cytosol)
   Genes: WP_067315066.1

3. 5-Methylcytosine aminohydrolase, EC 3.5.4.1
   H+ + H2O + 5-Methylcytosine <=> Ammonium + Thymine  (cytosol)
   Genes: WP_084261377.1

Subsystem: Nucleotide Metabolism